Organism: Limimonas halophila. Proteins placed by automatic annotation (unreviewed entries).

Sub-pathway: spermidine from putrescine
Step 1 of 1: spermidine synthase (EC 2.5.1.16). Genes: speE (SAMN05216241_10312, A0A1G7PRU7)
  S-adenosyl 3-(methylsulfanyl)propylamine + putrescine = S-methyl-5'-thioadenosine + spermidine + H(+) [RHEA:12721]

Pathway: spermidine biosynthesis (amine and polyamine biosynthesis) in Limimonas halophila.
